L-methionine biosynthesis via de novo pathway in Pseudonocardia sediminis

Class: Amino-acid biosynthesis. Proteins placed by automatic annotation (unreviewed entries).

Sub-pathway: L-homoserine from L-aspartate
Step 1 of 3: aspartate kinase (EC 2.7.2.4). Genes: EV383_0382 (A0A4Q7UU77)
  L-aspartate + ATP = 4-phospho-L-aspartate + ADP [RHEA:23776]
Step 2 of 3: aspartate-semialdehyde dehydrogenase (EC 1.2.1.11). Genes: asd (EV383_0383, A0A4Q7URH7)
  L-aspartate 4-semialdehyde + phosphate + NADP(+) = 4-phospho-L-aspartate + NADPH + H(+) [RHEA:24284]
Step 3 of 3: homoserine dehydrogenase (EC 1.1.1.3). Genes: EV383_5010 (A0A4Q7V194)
  L-homoserine + NAD(+) = L-aspartate 4-semialdehyde + NADH + H(+) [RHEA:15757]
  L-homoserine + NADP(+) = L-aspartate 4-semialdehyde + NADPH + H(+) [RHEA:15761]

Sub-pathway: L-methionine from L-homocysteine (MetE route)
Step 1 of 1: 5-methyltetrahydropteroyltriglutamate--homocysteine S-methyltransferase (EC 2.1.1.14). Genes: metE (EV383_4048, A0A4V2FR42)
  5-methyltetrahydropteroyltri-L-glutamate + L-homocysteine = tetrahydropteroyltri-L-glutamate + L-methionine [RHEA:21196]

Sub-pathway: L-methionine from L-homocysteine (MetH route)
Step 1 of 1: methionine synthase (EC 2.1.1.13). Genes: EV383_3247 (A0A4Q7UYZ3)
  (6S)-5-methyl-5,6,7,8-tetrahydrofolate + L-homocysteine = (6S)-5,6,7,8-tetrahydrofolate + L-methionine [RHEA:11172]

Sub-pathway: O-acetyl-L-homoserine from L-homoserine
Step 1 of 1: homoserine O-acetyltransferase (EC 2.3.1.31). Genes: metXA (EV383_1616, A0A4Q7UV93)
  L-homoserine + acetyl-CoA = O-acetyl-L-homoserine + CoA [RHEA:13701]
